Carbon fixation pathways in prokaryotes - Nocardioides coralli
KEGG pathway ncq00720
Organism: Nocardioides coralli (Prokaryotes > Bacteria > Actinomycetota > Nocardioides)
Projected from a reference pathway through KEGG orthologs, so not all of it need apply to this organism.
Class: Metabolism > Energy metabolism

Reductive citrate cycle (Arnon-Buchanan cycle) (module M00173, partly present)
1. Acetyl-CoA => Pyruvate. 2 Reduced ferredoxin + Acetyl-CoA + CO2 + 2 H+ <=> 2 Oxidized ferredoxin + Pyruvate + CoA (R01196, EC 1.2.7.11). Catalysed by 2-oxoglutarate/2-oxoacid ferredoxin oxidoreductase subunit alpha: K6T13_01990; 2-oxoglutarate/2-oxoacid ferredoxin oxidoreductase subunit beta: K6T13_01985.
2. Pyruvate => Phosphoenolpyruvate. ATP + Pyruvate + Orthophosphate <=> AMP + Phosphoenolpyruvate + Diphosphate (R00206, EC 2.7.9.1). Catalysed by pyruvate, orthophosphate dikinase: ppdK (K6T13_02565), ppdK (K6T13_06010).
3. Phosphoenolpyruvate => Oxaloacetate. Reaction R00345. No gene is listed for this step.
* Alternative to steps 2-3: Pyruvate => Oxaloacetate. ATP + Pyruvate + HCO3- <=> ADP + Orthophosphate + Oxaloacetate (R00344, EC 6.4.1.1). Catalysed by pyruvate carboxylase: K6T13_04545.
4. Oxaloacetate => (S)-Malate. (S)-Malate + NAD+ <=> Oxaloacetate + NADH + H+ (R00342, EC 1.1.1.37). Catalysed by malate dehydrogenase: K6T13_04165.
5. (S)-Malate <=> Fumarate. (S)-Malate <=> Fumarate + H2O (R01082, EC 4.2.1.2). Catalysed by fumarate hydratase, class I: K6T13_13795; fumarate hydratase, class II: K6T13_13810.
6. Fumarate <=> Succinate. Quinone + Succinate <=> Hydroquinone + Fumarate (R02164, EC 1.3.5.1). Catalysed by succinate dehydrogenase flavoprotein subunit: K6T13_04245, K6T13_04295; succinate dehydrogenase iron-sulfur subunit: K6T13_04240, K6T13_04300; succinate dehydrogenase cytochrome b subunit: K6T13_04250.
7. Succinate => Succinyl-CoA. ATP + Succinate + CoA <=> ADP + Orthophosphate + Succinyl-CoA (R00405, EC 6.2.1.5). Catalysed by succinyl-CoA synthetase alpha subunit: sucD (K6T13_04120); succinyl-CoA synthetase beta subunit: sucC (K6T13_04115).
8. Succinyl-CoA => 2-Oxoglutarate. 2 Reduced ferredoxin + Succinyl-CoA + CO2 + 2 H+ <=> 2 Oxidized ferredoxin + 2-Oxoglutarate + CoA (R01197, EC 1.2.7.11, 1.2.7.3). Catalysed by 2-oxoglutarate/2-oxoacid ferredoxin oxidoreductase subunit alpha: K6T13_01990; 2-oxoglutarate/2-oxoacid ferredoxin oxidoreductase subunit beta: K6T13_01985.
9. 2-Oxoglutarate => Isocitrate. Isocitrate + NADP+ <=> 2-Oxoglutarate + CO2 + NADPH + H+ (R00267, EC 1.1.1.42). Catalysed by isocitrate dehydrogenase: K6T13_04175.
10. Isocitrate => cis-Aconitate. Isocitrate <=> cis-Aconitate + H2O (R01900, EC 4.2.1.3). Catalysed by aconitate hydratase: K6T13_08145.
11. cis-Aconitate => Citrate. Citrate <=> cis-Aconitate + H2O (R01325, EC 4.2.1.3). Catalysed by aconitate hydratase: K6T13_08145.
12. Citrate => (3S)-Citryl-CoA. Reaction R01322. No gene is listed for this step.
13. (3S)-Citryl-CoA => Oxaloacetate + Acetyl-CoA. Reaction R00354. No gene is listed for this step.

Further reactions
* (S)-Methylmalonyl-CoA => (R)-Methylmalonyl-CoA. (R)-Methylmalonyl-CoA <=> (S)-Methylmalonyl-CoA (R02765, EC 5.1.99.1). Catalysed by methylmalonyl-CoA/ethylmalonyl-CoA epimerase: mce (K6T13_05960).
* (R)-Methylmalonyl-CoA <=> Succinyl-CoA (R00833, EC 5.4.99.2). Catalysed by methylmalonyl-CoA mutase: K6T13_04325, scpA (K6T13_04330).
* L-Malyl-CoA <=> Acetyl-CoA + Glyoxylate (R00473, EC 4.1.3.24). Catalysed by malyl-CoA/(S)-citramalyl-CoA lyase: K6T13_15930.
* Propanoyl-CoA => L-erythro-3-Methylmalyl-CoA. Propanoyl-CoA + Glyoxylate <=> L-erythro-3-Methylmalyl-CoA (R00934, EC 4.1.3.24). Catalysed by malyl-CoA/(S)-citramalyl-CoA lyase: K6T13_15930.
* (3S)-Citramalyl-CoA <=> Acetyl-CoA + Pyruvate (R00237, EC 4.1.3.25). Catalysed by malyl-CoA/(S)-citramalyl-CoA lyase: K6T13_15930.
* Acetoacetyl-CoA => Acetyl-CoA. 2 Acetyl-CoA <=> CoA + Acetoacetyl-CoA (R00238, EC 2.3.1.9). Catalysed by acetyl-CoA C-acetyltransferase: K6T13_02635, K6T13_05965, K6T13_08300, K6T13_12585, K6T13_16640.
* Formate + Tetrahydrofolate => 10-Formyltetrahydrofolate. Tetrahydrofolate + Formate + ATP <=> ADP + Orthophosphate + 10-Formyltetrahydrofolate (R00943, EC 6.3.4.3). Catalysed by formate--tetrahydrofolate ligase: K6T13_04275.
* 10-Formyltetrahydrofolate => 5,10-Methenyltetrahydrofolate. 5,10-Methenyltetrahydrofolate + H2O <=> 10-Formyltetrahydrofolate + H+ (R01655, EC 3.5.4.9). Catalysed by methylenetetrahydrofolate dehydrogenase (NADP+) / methenyltetrahydrofolate cyclohydrolase: K6T13_04155.
* 5,10-Methenyltetrahydrofolate => 5,10-Methylenetetrahydrofolate. 5,10-Methylenetetrahydrofolate + NADP+ <=> 5,10-Methenyltetrahydrofolate + NADPH (R01220, EC 1.5.1.5). Catalysed by methylenetetrahydrofolate dehydrogenase (NADP+) / methenyltetrahydrofolate cyclohydrolase: K6T13_04155.
* 5,10-Methylenetetrahydrofolate => 5-Methyltetrahydrofolate. 5-Methyltetrahydrofolate + NAD+ <=> 5,10-Methylenetetrahydrofolate + NADH + H+ (R07168, EC 1.5.1.54). Catalysed by methylenetetrahydrofolate reductase (NADH): K6T13_04285, metF (K6T13_10775).
* Acetate => Acetyl-CoA. ATP + Acetate + CoA <=> AMP + Diphosphate + Acetyl-CoA (R00235, EC 6.2.1.1). Catalysed by acetyl-CoA synthetase: acs (K6T13_01240).
